One subsystem of 2608999.3 (emmamglass/ProbioticsAndWomensHealth), a genome-scale metabolic model of Cupriavidus cauae: 3 reactions and 2 genes.
The model file names no subsystems; reactions are grouped by the subsystem or pathway that their identifiers have in BiGG, VMH, KEGG or MetaCyc, so a group may be only a fragment of its pathway.

1. aclacinomycin N:oxygen oxidoreductase, EC 1.1.3.-, 1.1.3.45
   (1R,2R,4S)-2-ethyl-2,7-dihydroxy-1-(methoxycarbonyl)-6,11-dioxo-4-{[2,3,6-trideoxy-4-O-{2,6-dideoxy-4-O-[(2S,5S,6S)-5-hydroxy-6-methyltetrahydro-2H-pyran-2-yl]-alpha-L-lyxo-hexopyranosyl}-3-(dimethylammonio)-alpha-L-lyxo-hexopyranosyl]oxy}-1,2,3,4,6,11-hexahydrotetracen-5-olate + O2 => (1R,2R,4S)-2-ethyl-2,7-dihydroxy-1-(methoxycarbonyl)-6,11-dioxo-4-{[2,3,6-trideoxy-4-O-{2,6-dideoxy-4-O-[(2R,6S)-6-methyl-5-oxotetrahydro-2H-pyran-2-yl]-alpha-L-lyxo-hexopyranosyl}-3-(dimethylammonio)-alpha-L-lyxo-hexopyranosyl]oxy}-1,2,3,4,6,11-hexahydrotetracen-5-olate + H2O2  (cytosol)
   Genes: ag:ABI15166

2. aclacinomycin A:oxygen oxidoreductase, EC 1.3.3.-, 1.3.3.14
   O2 + (1R,2R,4S)-2-ethyl-2,7-dihydroxy-1-(methoxycarbonyl)-6,11-dioxo-4-{[2,3,6-trideoxy-4-O-{2,6-dideoxy-4-O-[(2R,6S)-6-methyl-5-oxotetrahydro-2H-pyran-2-yl]-alpha-L-lyxo-hexopyranosyl}-3-(dimethylammonio)-alpha-L-lyxo-hexopyranosyl]oxy}-1,2,3,4,6,11-hexahydrotetracen-5-olate => (1R,2R,4S)-2-ethyl-2,7-dihydroxy-1-(methoxycarbonyl)-6,11-dioxo-4-{[2,3,6-trideoxy-4-O-{2,6-dideoxy-4-O-[(2R,6S)-6-methyl-5-oxo-5,6-dihydro-2H-pyran-2-yl]-alpha-L-lyxo-hexopyranosyl}-3-(dimethylazaniumyl)-alpha-L-lyxo-hexopyranosyl]oxy}-1,2,3,4,6,11-hexahydrotetracen-5-olate + H2O2  (cytosol)
   Genes: ag:ABI15166

3. R09354
   Plicamycin => 4'-keto-mithramycin + 2 H+  (cytosol)
   Genes: ag:CAK50787

Genes: ag:ABI15166, ag:CAK50787

Subsystem: Biosynthesis of type II polyketide products